Glycerol degradation via glycerol kinase pathway in Jeotgalibaca ciconiae

Class: Polyol metabolism. Proteins placed by automatic annotation (unreviewed entries).

Sub-pathway: sn-glycerol 3-phosphate from glycerol
Step 1 of 1: glycerol kinase (EC 2.7.1.30). Genes: glpK (EJN90_04150, A0A3S9H996)
  glycerol + ATP = sn-glycerol 3-phosphate + ADP + H(+) [RHEA:21644]
